AMP biosynthesis via de novo pathway in Saccharolobus shibatae

Class: Purine metabolism. Proteins placed by automatic annotation (unreviewed entries).

Sub-pathway: AMP from IMP
Step 1 of 2: adenylosuccinate synthase (EC 6.3.4.4). Genes: purA (J5U22_00015, A0A8F5BXV7)
  IMP + L-aspartate + GTP = N(6)-(1,2-dicarboxyethyl)-AMP + GDP + phosphate + 2 H(+) [RHEA:15753]
